# Methane metabolism - Mycolicibacterium neoaurum NRRL B-3805
KEGG pathway myn00680
Organism: Mycolicibacterium neoaurum NRRL B-3805 (Prokaryotes > Bacteria > Actinomycetota > Mycolicibacterium)
Projected from a reference pathway through KEGG orthologs, so not all of it need apply to this organism.
Class: Metabolism > Energy metabolism

Methane is metabolized principally by methanotrophs and methanogens in the global carbon cycle. Methanotrophs consume methane as the only source of carbon, while methanogens produce methane as a metabolic byproduct. Methylotrophs, which are microorganisms that can obtain energy for growth by oxidizing one-carbon compounds, such as methanol and methane, are situated between methanotrophs and methanogens. Methanogens can obtain energy for growth by converting a limited number of substrates to methane under anaerobic conditions. Three types of methanogenic pathways are known: CO2 to methane, methanol to methane, and acetate to methane. Methanogens use 2-mercaptoethanesulfonate (CoM; coenzyme M) as the terminal methyl carrier in methanogenesis and have four enzymes for CoM biosynthesis. Coenzyme B-Coenzyme M heterodisulfide reductase (Hdr), requiring for the final reaction steps of methanogenic pathway, is divided into two types: cytoplasmic HdrABC in most methanogens and membrane-bound HdrED in Methanosarcina species. In methanotrophs and methyltrophs methane is oxidized to form formaldehyde, which is at the diverging point for further oxidation to CO2 for energy source and assimilation for biosynthesis. There are three pathways that convert formaldehyde to C2 or C3 compounds: serine pathway, ribulose monophosphate pathway, and xylulose monophosphate pathway. The first two pathways are found in prokaryotes and the third is found in yeast. As a special case of methylotrophs, various amines can be used as carbon sources in trimethylamine metabolism.

Formaldehyde assimilation, ribulose monophosphate pathway (module M00345, partly present)
1) D-Ribulose 5-phosphate + Formaldehyde => D-arabino-Hex-3-ulose 6-phosphate. Reaction R05338. No gene is listed for this step.
2) D-arabino-Hex-3-ulose 6-phosphate => D-Fructose 6-phosphate. Reaction R05339. No gene is listed for this step.
3) D-Fructose 6-phosphate => D-Fructose 1,6-bisphosphate. ATP + D-Fructose 6-phosphate <=> ADP + D-Fructose 1,6-bisphosphate (R00756, EC 2.7.1.11). Catalysed by ATP-dependent phosphofructokinase / diphosphate-dependent phosphofructokinase: MyAD_10370.
4) D-Fructose 1,6-bisphosphate <=> D-Glyceraldehyde 3-phosphate. D-Fructose 1,6-bisphosphate <=> Glycerone phosphate + D-Glyceraldehyde 3-phosphate (R01068, EC 4.1.2.13). Catalysed by fructose-bisphosphate aldolase, class II: MyAD_04470.

Further reactions
  Glycine => L-Serine. 5,10-Methylenetetrahydrofolate + Glycine + H2O <=> Tetrahydrofolate + L-Serine (R00945, EC 2.1.2.1). Catalysed by glycine hydroxymethyltransferase: MyAD_21065.
  2-Phospho-D-glycerate <=> Phosphoenolpyruvate. 2-Phospho-D-glycerate <=> Phosphoenolpyruvate + H2O (R00658, EC 4.2.1.11). Catalysed by enolase 1/2/3: MyAD_21550.
  Phosphoenolpyruvate => Oxaloacetate. Orthophosphate + Oxaloacetate <=> H2O + Phosphoenolpyruvate + CO2 (R00345, EC 4.1.1.31). Catalysed by phosphoenolpyruvate carboxylase: MyAD_12980.
  Oxaloacetate => (S)-Malate. (S)-Malate + NAD+ <=> Oxaloacetate + NADH + H+ (R00342, EC 1.1.1.37). Catalysed by malate dehydrogenase: MyAD_15380.
  (2R)-3-Sulfolactate => 3-Sulfopyruvate. (2R)-3-Sulfolactate + NAD+ <=> 3-Sulfopyruvate + NADH + H+ (R07136, EC 1.1.1.37). Catalysed by malate dehydrogenase: MyAD_15380.
  D-Fructose 1,6-bisphosphate => D-Fructose 6-phosphate. D-Fructose 1,6-bisphosphate + H2O <=> D-Fructose 6-phosphate + Orthophosphate (R00762, EC 3.1.3.11). Catalysed by fructose-1,6-bisphosphatase II: MyAD_21035.
  L-Serine => 5,10-Methylenetetrahydromethanopterin. L-Serine + 5,6,7,8-Tetrahydromethanopterin <=> 5,10-Methylenetetrahydromethanopterin + Glycine + H2O (R09099, EC 2.1.2.1). Catalysed by glycine hydroxymethyltransferase: MyAD_21065.
  Formaldehyde => Formate. Formaldehyde + NAD+ + H2O <=> Formate + NADH + H+ (R00604, EC 1.2.1.46). Catalysed by glutathione-independent formaldehyde dehydrogenase: MyAD_02245.
  Formaldehyde => Formate + Methanol. 2 Formaldehyde + H2O <=> Formate + Methanol (R00614, EC 1.2.98.1). Catalysed by formaldehyde dismutase / methanol dehydrogenase: MyAD_25070.
  S-(Hydroxymethyl)glutathione => S-Formylglutathione. S-(Hydroxymethyl)glutathione + NAD+ <=> S-Formylglutathione + NADH + H+ (R06983, EC 1.1.1.284). Catalysed by S-(hydroxymethyl)glutathione dehydrogenase / alcohol dehydrogenase: MyAD_01480, MyAD_23420.
  Methylamine => N-Methyl-L-glutamate. Methylamine + L-Glutamate <=> Ammonia + N-Methyl-L-glutamate (R01586, EC 2.1.1.21). Catalysed by methylamine---glutamate N-methyltransferase subunit A: MyAD_25160; methylamine---glutamate N-methyltransferase subunit B: MyAD_25165; methylamine---glutamate N-methyltransferase subunit C: MyAD_25170.

Compounds on the reference map, across all species
CO2; Pyruvate; Acetyl-CoA; Acetate; Oxaloacetate; Glycine; Glyoxylate; Formate; L-Serine; Formaldehyde; Phosphoenolpyruvate; L-Tyrosine; D-Fructose 6-phosphate; Tetrahydrofolate; Glycerone phosphate; D-Glyceraldehyde 3-phosphate; Methanol; 5,10-Methylenetetrahydrofolate; (S)-Malate; Hydroxypyruvate; Glycerone; 3-Phospho-D-glycerate; D-Ribulose 5-phosphate; Methylamine; Acetyl phosphate; D-Xylulose 5-phosphate; CO; D-Glycerate; 2-Oxoadipate; D-Fructose 1,6-bisphosphate; Tyramine; Dimethylamine; Trimethylamine; Sulfoacetaldehyde; 2-Phospho-D-glycerate; Methanofuran; Coenzyme F420; Formylmethanofuran; O-Phospho-L-serine; S-Formylglutathione; N-Methyl-L-glutamate; Reduced coenzyme F420; Trimethylamine N-oxide; 5,6,7,8-Tetrahydromethanopterin; 5-Formyl-5,6,7,8-tetrahydromethanopterin; Methane; 3-Phosphonooxypyruvate; Coenzyme M; 2-(Methylthio)ethanesulfonate; 5,10-Methenyltetrahydromethanopterin; L-Malyl-CoA; 5,10-Methylenetetrahydromethanopterin; 5-Methyl-5,6,7,8-tetrahydromethanopterin; Coenzyme B; 5-Amino-6-(1-D-ribitylamino)uracil; Coenzyme M 7-mercaptoheptanoylthreonine-phosphate heterodisulfide; 3-Sulfopyruvate; D-arabino-Hex-3-ulose 6-phosphate; (2R)-O-Phospho-3-sulfolactate; (2R)-3-Sulfolactate; S-(Hydroxymethyl)glutathione; (R)-(Homo)2-citrate; 2-Oxopimelate; 2-Oxosuberate; 7-Oxoheptanoic acid; 7-Mercaptoheptanoic acid; 7-Mercaptoheptanoylthreonine; (-)-threo-Iso(homo)2-citrate; (R)-(Homo)3-citrate; (-)-threo-Iso(homo)3-citrate; 5-Methyl-H4SPT; Tetrahydrosarcinapterin; Coenzyme F420-3; Coenzyme F420-1; Coenzyme F420-0; 7,8-Didemethyl-8-hydroxy-5-deazariboflavin; (2S)-Lactyl-2-diphospho-5'-guanosine; (2S)-2-Phospholactate; cis-(Homo)2-aconitate; cis-(Homo)3-aconitate; gamma-Glutamyltyramine; (5-Formylfuran-3-yl)methyl phosphate; [5-(Aminomethyl)furan-3-yl]methyl phosphate; [5-(Aminomethyl)furan-3-yl]methyl diphosphate; (4-{4-[2-(gamma-L-Glutamylamino)ethyl]phenoxymethyl}furan-2-yl)methanamine; 5-Amino-5-(4-hydroxybenzyl)-6-(D-ribitylimino)-5,6-dihydrouracil; Dehydro coenzyme F420-0; Enolpyruvoyl-2-diphospho-5'-guanosine

Modules complete in this genome
  Serine biosynthesis, glycerate-3P => serine (M00020)

Related pathways
  Glycolysis / Gluconeogenesis; Pentose phosphate pathway; Glycine, serine and threonine metabolism; Lysine biosynthesis; Glyoxylate and dicarboxylate metabolism; Other carbon fixation pathways; Riboflavin metabolism; Folate biosynthesis; Nitrogen metabolism; Sulfur metabolism
